Organism: Populus trichocarpa
Source: PlantGSEA

Genes (2):
Potri.001G320500, Potri.017G059400

Gene list: KEGG_ADENOSYLHOMOCYSTEINASE
adenosylhomocysteinase
